One subsystem of 2447885.3 (emmamglass/ProbioticsAndWomensHealth), a genome-scale metabolic model of Bacteroides faecalis: 15 reactions and 11 genes.
The model file names no subsystems; reactions are grouped by the subsystem or pathway that their identifiers have in BiGG, VMH, KEGG or MetaCyc, so a group may be only a fragment of its pathway.
The model names genes by KEGG entries, such as bcae:A4V03_02705. These are probably homologs, not this organism's own genes.

reaction | equation | compartment | EC | gene rule | PMID
5-Formyltetrahydrofolate Cyclo-Ligase | 5-Formyltetrahydrofolate + ATP -> ADP + Phosphate + 5-10-Methenyltetrahydrofolate | cytosol | 6.3.3.2 | bcae:A4V03_02705 or lpil:LIP_0154 | -
N2-Formyl-N1-(5-phospho-D-ribosyl)glycinamide formyltransferase | N-Formyl-GAR + 2 H+ + Tetrahydrofolate <-> 5-10-Methenyltetrahydrofolate + GAR + H2O | cytosol | 2.1.2.2 | bth:BT_3360 or bxy:BXY_02630 | -
Methenyltetrahydrofolate Cyclohydrolase | H+ + 10-Formyltetrahydrofolate <-> H2O + 5-10-Methenyltetrahydrofolate | cytosol | 3.5.4.9 | bcae:A4V03_12085 | -
Methylenetetrahydrofolate Dehydrogenase (Nadp+) | NADPH + 5-10-Methenyltetrahydrofolate <-> NADP + 5-10-Methylenetetrahydrofolate | cytosol | 1.5.1.5 | bcae:A4V03_12085 | -
5-Methyltetrahydrofolate:Nad+ Oxidoreductase | NADH + H+ + 5-10-Methylenetetrahydrofolate <-> NAD + 5-Methyltetrahydrofolate | cytosol | 1.5.1.20 | bth:BT_3821 | -
5,10-methylenetetrahydrofolate reductase (FADH)-(NADP) | NADPH + H+ + 5-10-Methylenetetrahydrofolate <-> NADP + 5-Methyltetrahydrofolate | cytosol | 1.5.1.20 | bth:BT_3821 | -
RXN-6321 | H+ + 5-Formyltetrahydrofolate -> H2O + 5-10-Methenyltetrahydrofolate | cytosol | 2.1.2.10 | bth:BT_4584 | -
10-Formyltetrahydrofolate:L-methionyl-tRNA N-formyltransferase | 10-Formyltetrahydrofolate + L-Methionyl-tRNA <-> N-Formylmethionyl-tRNA + H+ + Tetrahydrofolate | cytosol | 2.1.2.9 | exm:U719_10860 or bcac:CGC64_06425 | -
5,6,7,8-Tetrahydrofolate:Nadp+ Oxidoreductase | Folate + 2 NADPH + 2 H+ <-> 2 NADP + Tetrahydrofolate | cytosol | 1.5.1.3 | bcac:CGC64_18100 | -
5,6,7,8-tetrahydrofolate:NADP+ oxidoreductase | NADP + Tetrahydrofolate <-> NADPH + H+ + Dihydrofolate | cytosol | 1.5.1.3 | bcac:CGC64_18100 | -
Dihydrofolate:NAD+ oxidoreductase | NAD + Dihydrofolate <-> NADH + H+ + Folate | cytosol | 1.5.1.3 | bcac:CGC64_18100 | -
5,6,7,8-Tetrahydrofolate:NAD+ oxidoreductase | 2 NAD + Tetrahydrofolate <-> 2 NADH + 2 H+ + Folate | cytosol | 1.5.1.3 | bcac:CGC64_18100 | -
Dihydrofolate:NADP+ oxidoreductase | NADP + Dihydrofolate <-> NADPH + H+ + Folate | cytosol | 1.5.1.3 | bcac:CGC64_18100 | -
5,6,7,8-Tetrahydrofolate:NAD+ oxidoreductase | NADH + H+ + Dihydrofolate <-> NAD + Tetrahydrofolate | cytosol | 1.5.1.3 | bcac:CGC64_18100 | -
Formate--Tetrahydrofolate Ligase | ATP + Formate + Tetrahydrofolate <-> ADP + Phosphate + 10-Formyltetrahydrofolate | cytosol | 6.3.4.3 | bth:BT_0737 | -

Genes: exm:U719_10860, bcac:CGC64_06425, bth:BT_3360, bxy:BXY_02630, bcac:CGC64_18100, bth:BT_0737, bcae:A4V03_02705, lpil:LIP_0154, bcae:A4V03_12085, bth:BT_4584, bth:BT_3821

Subsystem: One carbon pool by folate